DDX12P: predicted functional interactions
Reactome functional interaction network. Organism: Homo sapiens.

- DDX12P has a predicted functional interaction (classifier score) with DDX11 (0.89).